GDP-D-rhamnose biosynthesis

Organism: Sorghum bicolor
Source: Plant Reactome R-SBI-1119428

Inferred computationally, by protein orthology, from the curated rice pathway; names of forms and residue numbers follow that pathway's proteins.

Part of: Carbohydrate metabolism

Steps:

Reaction 1: GDP-mannose 4,6-dehydratase
Inputs: GDP-Man [cytosol]
Outputs: H2O [cytosol] + GDP-4-dehydro-6-deoxy-D-mannose [cytoplasm]
Enzyme or catalyst: GDP-mannose 4,6-dehydratase [Golgi membrane], GDP-mannose 4,6-dehydratase activity (EC 4.2.1.47)
Where:
  GDP-Man = GDP-alpha-D-mannose(2-)
  GDP-4-dehydro-6-deoxy-D-mannose = GDP-4-dehydro-6-deoxy-alpha-D-mannose
  GDP-mannose 4,6-dehydratase = any of LOC8058966, LOC110436405, Homologues of GDP-mannose 4,6 dehydratase 2 (LOC_OS06G04620.1), LOC8082728, LOC8081102, LOC110435896, LOC8054338, LOC8077283, LOC8079909, Homologues of NAD dependent epimerase/dehydratase family domain containing protein (LOC_OS03G17000.1), LOC8057655
  Homologues of GDP-mannose 4,6 dehydratase 2 (LOC_OS06G04620.1) = any of LOC8069086, LOC8068417
  Homologues of NAD dependent epimerase/dehydratase family domain containing protein (LOC_OS03G17000.1) = any of LOC8084911, LOC8084919
Leads on, in another pathway, to: GDP-L-fucose synthase (in GDP-L-fucose biosynthesis I (from GDP-D-mannose))

Participating genes (13): LOC110435896, LOC110436405, LOC8054338, LOC8057655, LOC8058966, LOC8068417, LOC8069086, LOC8077283, LOC8079909, LOC8081102, LOC8082728, LOC8084911, LOC8084919